Protein lipoylation via endogenous pathway in Komagataeibacter xylinus

Class: Protein modification. Proteins placed by automatic annotation (unreviewed entries).

Sub-pathway: protein N(6)-(lipoyl)lysine from octanoyl-[acyl-carrier-protein]
Step 1 of 2: lipoyl(octanoyl) transferase (EC 2.3.1.181). Genes: lipB (CFR75_03575, A0A318PWT0)
  octanoyl-[ACP] + L-lysyl-[protein] = N(6)-octanoyl-L-lysyl-[protein] + holo-[ACP] + H(+) [RHEA:17665]
Step 2 of 2: lipoyl synthase (EC 2.8.1.8). Genes: lipA (CFR75_09090, A0A318Q1X5)
  [[Fe-S] cluster scaffold protein carrying a second [4Fe-4S](2+) cluster] + N(6)-octanoyl-L-lysyl-[protein] + 2 oxidized [2Fe-2S]-[ferredoxin] + 2 S-adenosyl-L-methionine + 4 H(+) = [[Fe-S] cluster scaffold protein] + N(6)-[(R)-dihydrolipoyl]-L-lysyl-[protein] + 4 Fe(3+) + 2 hydrogen sulfide + 2 5'-deoxyadenosine + 2 L-methionine + 2 reduced [2Fe-2S]-[ferredoxin] [RHEA:16585]
